Gut microbiome atlas model msp_0781: Glycine, serine and threonine metabolism
Organism: unclassified Christensenellaceae-Catabacteriaceae (metagenomic species pangenome msp_0781)
12 reactions.
The model file names no subsystems; reactions are grouped by the subsystem or pathway that their identifiers have in BiGG, VMH, KEGG or MetaCyc, so a group may be only a fragment of its pathway.

1. ATP:L-aspartate 4-phosphotransferase (rxn00337), EC 2.7.2.4
   ATP + L-Aspartate + H+ <=> ADP + 4-Phospho-L-aspartate  (cytosol)

2. L-Aspartate-4-semialdehyde:NADP+ oxidoreductase (phosphorylating) (rxn01643), EC 1.2.1.11
   NADP + Phosphate + L-Aspartate4-semialdehyde <=> NADPH + 4-Phospho-L-aspartate  (cytosol)

3. L-Cystathionine Lysteine-lyase (deaminating) (rxn00742), EC 4.4.1.1
   H2O + Cystathionine <=> NH3 + L-Cysteine + 2-Oxobutyrate  (cytosol)

4. O-Phospho-L-homoserine phospho-lyase (adding water) (rxn01069), EC 4.2.3.1, 4.2.99.2
   H2O + O-Phospho-L-homoserine => Phosphate + H+ + L-Threonine  (cytosol)

5. L-Allothreonine acetaldehyde-lyase (rxn04142), EC 4.1.2.5
   L-Allothreonine => Glycine + Acetaldehyde  (cytosol)

6. Glycine:2-oxoglutarate aminotransferase (rxn00275), EC 2.6.1.4
   2-Oxoglutarate + Glycine <=> L-Glutamate + Glyoxalate  (cytosol)

7. 3-Phosphoserine:2-oxoglutarate aminotransferase (rxn02914), EC 2.6.1.52
   2-Oxoglutarate + phosphoserine <=> L-Glutamate + 3-Phosphonooxypyruvate  (cytosol)

8. L-2,4-diaminobutyrate:2-oxoglutarate 4-aminotransferase (rxn04786), EC 2.6.1.76
   L-Glutamate + L-Aspartate4-semialdehyde <=> 2-Oxoglutarate + L-2,4-Diaminobutyrate  (cytosol)

9. L-2,4-diaminobutanoate carboxy-lyase (rxn07465), EC 4.1.1.86
   H+ + L-2,4-Diaminobutyrate => CO2 + 1,3-Propanediamine  (cytosol)

10. L-Threonine acetaldehyde-lyase (rxn00541), EC 4.1.2.5
   Glycine + Acetaldehyde => L-Threonine  (cytosol)

11. 5,10-Methylenetetrahydrofolate:glycine hydroxymethyltransferase (rxn00692), EC 2.1.2.1
   H2O + Glycine + 5-10-Methylenetetrahydrofolate <=> L-Serine + Tetrahydrofolate  (cytosol)

12. L-Serine hydro-lyase (adding indoleglycerol-phosphate) (rxn01964), EC 4.2.1.20
   L-Serine + Indoleglycerol phosphate => H2O + L-Tryptophan + Glyceraldehyde3-phosphate  (cytosol)